EMBL GEMs Cellulomonas carbonis T26: Amino Acid Metabolism
Organism: Cellulomonas carbonis T26
3 reactions and 5 genes.
The model file names no subsystems; reactions are grouped by the subsystem or pathway that their identifiers have in BiGG, VMH, KEGG or MetaCyc, so a group may be only a fragment of its pathway.

reaction | equation | compartment | EC | gene rule | PMID
ALAD_L: L-alanine dehydrogenase | L-Alanine + H2O + NAD+ → H+ + NADH + Ammonium + Pyruvate | cytosol | 1.4.1.1 | WP_043605661.1 | -
PLPS: Pyridoxal-5-phosphate synthase | Glyceraldehyde 3-phosphate + L-Glutamine + Alpha-D-Ribose 5-phosphate → L-Glutamate + H+ + 3 H2O + Phosphate + Pyridoxal 5'-phosphate | cytosol | - | WP_043602341.1 and WP_043602343.1 | -
ORNTAC: Ornithine transacetylase | N2-Acetyl-L-ornithine + L-Glutamate ⇌ N-Acetyl-L-glutamate + Ornithine | cytosol | 2.3.1.35 | WP_043608610.1 or WP_043608997.1 | -

Genes: WP_043605661.1, WP_043608610.1, WP_043608997.1, WP_043602341.1, WP_043602343.1